A KEGG organism pathway
Organism: Entomospira nematocerorum (Prokaryotes > Bacteria > Spirochaetota > Entomospira)
The steps and any description are KEGG's general ones. This genome's genes are matched to them by orthology.
Only part of this genome's gene assignments is listed here.

## Reactions
UDP-N-acetylmuramoyl-L-alanyl-gamma-D-glutamyl-meso-2,6-diaminopimelate => UDP-N-acetylmuramoyl-L-alanyl-D-glutamyl-6-carboxy-L-lysyl-D-alanyl-D-alanine. ATP + UDP-N-acetylmuramoyl-L-alanyl-gamma-D-glutamyl-meso-2,6-diaminopimelate + D-Alanyl-D-alanine <=> ADP + Orthophosphate + UDP-N-acetylmuramoyl-L-alanyl-D-glutamyl-6-carboxy-L-lysyl-D-alanyl-D-alanine (R04617, EC 6.3.2.10). Catalysed by UDP-N-acetylmuramoyl-tripeptide--D-alanyl-D-alanine ligase: murF (PVA44_00345).

This pathway is Lysine biosynthesis - Entomospira nematocerorum.
KEGG pathway enem00300
Class: Metabolism > Amino acid metabolism
